# O-Antigen nucleotide sugar biosynthesis - Allosphingosinicella flava
KEGG pathway sflv00541
Organism: Allosphingosinicella flava (Prokaryotes > Bacteria > Alphaproteobacteria > Allosphingosinicella)
Derived from the reference map by orthology, which does not show that the pathway is active here.
Class: Metabolism > Glycan biosynthesis and metabolism

UDP-L-FucNAc biosynthesis, UDP-GlcNAc => UDP-L-FucNAc (module M00923, complete in this genome)
Step 1: UDP-N-acetyl-alpha-D-glucosamine => UDP-2-acetamido-2,6-dideoxy-beta-L-arabino-hexos-4-ulose. UDP-N-acetyl-alpha-D-glucosamine <=> UDP-2-acetamido-2,6-dideoxy-beta-L-arabino-hexos-4-ulose + H2O (R09697, EC 4.2.1.115). Catalysed by UDP-N-acetylglucosamine 4,6-dehydratase: IC614_08755.
Step 2: UDP-2-acetamido-2,6-dideoxy-beta-L-arabino-hexos-4-ulose <=> UDP-2-acetamido-2,6-dideoxy-beta-L-lyxo-4-hexulose (R12553, EC 1.1.1.367). Catalysed by UDP-2-acetamido-2,6-beta-L-arabino-hexul-4-ose reductase: IC614_08760.
Step 3: UDP-2-acetamido-2,6-dideoxy-beta-L-lyxo-4-hexulose => UDP-2-acetamido-2,6-dideoxy-beta-L-talose. UDP-2-acetamido-2,6-dideoxy-beta-L-lyxo-4-hexulose + NADPH + H+ <=> UDP-2-acetamido-2,6-dideoxy-beta-L-talose + NADP+ (R12552, EC 1.1.1.367). Catalysed by UDP-2-acetamido-2,6-beta-L-arabino-hexul-4-ose reductase: IC614_08760.
Step 4: UDP-2-acetamido-2,6-dideoxy-beta-L-talose <=> UDP-N-acetyl-beta-L-fucosamine (R10676, EC 5.1.3.28). Catalysed by UDP-N-acetyl-L-fucosamine synthase: wecB (IC614_08765).

UDP-ManNAc3NAcA biosynthesis, UDP-GlcNAc => UDP-ManNAc3NAcA (module M01035, partly present)
Step 1: UDP-N-acetyl-alpha-D-glucosamine => UDP-N-acetyl-2-amino-2-deoxy-D-glucuronate. UDP-N-acetyl-alpha-D-glucosamine + 2 NAD+ + H2O <=> UDP-N-acetyl-2-amino-2-deoxy-D-glucuronate + 2 NADH + 2 H+ (R00421, EC 1.1.1.136). Catalysed by UDP-N-acetyl-D-glucosamine dehydrogenase: IC614_08680.
Step 2: UDP-N-acetyl-2-amino-2-deoxy-D-glucuronate => UDP-2-acetamido-2-deoxy-alpha-D-ribo-hex-3-uluronate. UDP-N-acetyl-2-amino-2-deoxy-D-glucuronate + NAD+ <=> UDP-2-acetamido-2-deoxy-alpha-D-ribo-hex-3-uluronate + NADH + H+ (R10140, EC 1.1.1.335). Catalysed by UDP-N-acetyl-2-amino-2-deoxyglucuronate dehydrogenase: IC614_08685.
Step 3: UDP-2-acetamido-2-deoxy-alpha-D-ribo-hex-3-uluronate => UDP-2-acetamido-3-amino-2,3-dideoxy-alpha-D-glucuronate. UDP-2-acetamido-2-deoxy-alpha-D-ribo-hex-3-uluronate + L-Glutamate <=> UDP-2-acetamido-3-amino-2,3-dideoxy-alpha-D-glucuronate + 2-Oxoglutarate (R10141, EC 2.6.1.98). Catalysed by UDP-2-acetamido-2-deoxy-ribo-hexuluronate aminotransferase: IC614_08695.
Step 4: UDP-2-acetamido-3-amino-2,3-dideoxy-alpha-D-glucuronate => UDP-2,3-diacetamido-2,3-dideoxy-alpha-D-glucuronate. Acetyl-CoA + UDP-2-acetamido-3-amino-2,3-dideoxy-alpha-D-glucuronate <=> CoA + UDP-2,3-diacetamido-2,3-dideoxy-alpha-D-glucuronate (R10100, EC 2.3.1.201). Catalysed by UDP-2-acetamido-3-amino-2,3-dideoxy-glucuronate N-acetyltransferase: IC614_08690.
Step 5: UDP-2,3-diacetamido-2,3-dideoxy-alpha-D-glucuronate => UDP-2,3-diacetamido-2,3-dideoxy-alpha-D-mannuronate. Reaction R09600. No gene is listed for this step.

Further reactions
- UDP-glucose => UDP-glucuronate. UDP-glucose + H2O + 2 NAD+ <=> UDP-glucuronate + 2 NADH + 2 H+ (R00286, EC 1.1.1.22). Catalysed by UDPglucose 6-dehydrogenase: IC614_05720.
- dTDP-4-dehydro-beta-L-rhamnose => dTDP-L-rhamnose. dTDP-L-rhamnose + NADP+ <=> dTDP-4-dehydro-beta-L-rhamnose + NADPH + H+ (R02777, EC 1.1.1.133). Catalysed by dTDP-4-dehydrorhamnose reductase: IC614_12260.
- UDP-N-acetyl-alpha-D-glucosamine <=> UDP-N-acetyl-D-mannosamine (R00420, EC 5.1.3.14). Catalysed by UDP-N-acetylglucosamine 2-epimerase (non-hydrolysing): wecB (IC614_01500).
- D-Glucose 1-phosphate <=> UDP-glucose. UTP + D-Glucose 1-phosphate <=> Diphosphate + UDP-glucose (R00289, EC 2.7.7.9). Catalysed by UTP--glucose-1-phosphate uridylyltransferase: IC614_09910.
- N-Acetyl-alpha-D-glucosamine 1-phosphate => UDP-N-acetyl-alpha-D-glucosamine. UTP + N-Acetyl-alpha-D-glucosamine 1-phosphate <=> Diphosphate + UDP-N-acetyl-alpha-D-glucosamine (R00416, EC 2.7.7.23). Catalysed by bifunctional UDP-N-acetylglucosamine pyrophosphorylase / glucosamine-1-phosphate N-acetyltransferase: glmU (IC614_01010).

Other genes on the map
- galE (IC614_10360): UDP-glucose 4-epimerase GalE [K01784; EC 5.1.3.2]
- glf (IC614_12265): UDP-galactopyranose mutase [K01854; EC 5.4.99.9]
- IC614_08610: GDP-mannose 4,6-dehydratase [K08679; EC 5.1.3.6]
- IC614_09645: phosphomannomutase/phosphoglucomutase [K01840; EC 5.4.2.8]

Modules complete in this genome
- UDP-L-FucNAc biosynthesis, UDP-GlcNAc => UDP-L-FucNAc (M00923)
